Organism: Treponema pallidum sub pallidum Sea 81-4, genome GCF_000604125.1 (Spirochaetota); 4 of 8 orthologous groups of one pathway present.

- PlsC, 1-acyl-sn-glycerol-3-phosphate acyltransferase (COG0204; EC 2.3.1.51): TPSEA814_RS01775 (WP_014342391.1, 267 aa)
- CdsA, CDP-diglyceride synthetase (COG0575; EC 2.7.7.41): TPSEA814_RS02975 (WP_025267596.1, 287 aa)
- PgsA, Phosphatidylglycerophosphate synthase (COG0558; EC 2.7.8.5): TPSEA814_RS01305 (WP_010881705.1, 216 aa), TPSEA814_RS03630 (WP_235214021.1, 283 aa)
- PgpB, Membrane-associated phospholipid phosphatase (COG0671; EC 3.1.3.27): TPSEA814_RS02720 (WP_010881998.1, 362 aa)
Not found in this genome: PlsB (COG2937), Cls (COG1502), Psd (COG0688), PgpA (COG1267)

Pathway or system: Phospholipid biosynthesis.
